A KEGG organism pathway
Organism: Lathyrus oleraceus (garden pea) (Eukaryotes > Plants > Eudicots > Pea family)
The steps and any description are KEGG's general ones. This genome's genes are matched to them by orthology.

[Reaction sequence 1 (genes listed for only part of it)]
1) Tetrahydrofolate <=> 5,10-Methylenetetrahydrofolate. 5,10-Methylenetetrahydrofolate + Glycine + H2O <=> Tetrahydrofolate + L-Serine (R00945, EC 2.1.2.1). Catalysed by glycine hydroxymethyltransferase: 127086988, 127118647, 127119706, 127080097, 127100573, 127083179, 127084151, 127085705.
2) 5,10-Methylenetetrahydrofolate <=> 5,10-Methenyltetrahydrofolate. Reaction R01220. No gene is listed for this step.
3) 5,10-Methenyltetrahydrofolate <=> 10-Formyltetrahydrofolate. Reaction R01655. No gene is listed for this step.
4) 10-Formyltetrahydrofolate <=> Tetrahydrofolate. Tetrahydrofolate + Formate + ATP <=> ADP + Orthophosphate + 10-Formyltetrahydrofolate (R00943, EC 6.3.4.3). Catalysed by formate--tetrahydrofolate ligase: 127092947.

[Further reactions]
  Tetrahydrofolate <=> 5,10-Methylenetetrahydrofolate. [Protein]-S8-aminomethyldihydrolipoyllysine + Tetrahydrofolate <=> Dihydrolipoylprotein + 5,10-Methylenetetrahydrofolate + Ammonia (R04125, EC 2.1.2.10). Catalysed by glycine cleavage system T protein (aminomethyltransferase): 127138349.
  5,10-Methylenetetrahydrofolate <=> Dihydrofolate. dUMP + 5,10-Methylenetetrahydrofolate <=> Dihydrofolate + dTMP (R02101, EC 2.1.1.45). Catalysed by dihydrofolate reductase / thymidylate synthase: 127083824, 127106027.
  Dihydrofolate <=> Tetrahydrofolate. Tetrahydrofolate + NAD+ <=> Dihydrofolate + NADH + H+ (R00936, EC 1.5.1.3). Catalysed by dihydrofolate reductase / thymidylate synthase: 127083824, 127106027.
  Dihydrofolate <=> Tetrahydrofolate. Tetrahydrofolate + NADP+ <=> Dihydrofolate + NADPH + H+ (R00939, EC 1.5.1.3). Catalysed by dihydrofolate reductase / thymidylate synthase: 127083824, 127106027.
  5,10-Methylenetetrahydrofolate => 5-Methyltetrahydrofolate. 5-Methyltetrahydrofolate + NAD+ <=> 5,10-Methylenetetrahydrofolate + NADH + H+ (R07168, EC 1.5.1.54). Catalysed by methylenetetrahydrofolate reductase (NADH): 127098202.
  5,10-Methenyltetrahydrofolate => Folinic acid. Folinic acid <=> 5,10-Methenyltetrahydrofolate + H2O (R02300, EC 2.1.2.10). Catalysed by glycine cleavage system T protein (aminomethyltransferase): 127138349.
  Folinic acid => 5,10-Methenyltetrahydrofolate. ATP + Folinic acid + H+ <=> ADP + Orthophosphate + 5,10-Methenyltetrahydrofolate (R02301, EC 6.3.3.2). Catalysed by 5-formyltetrahydrofolate cyclo-ligase: 127127628, 127085131.
  5,10-Methenyltetrahydrofolate => Tetrahydrofolate. 5'-Phosphoribosylglycinamide + 5,10-Methenyltetrahydrofolate + H2O <=> 5'-Phosphoribosyl-N-formylglycinamide + Tetrahydrofolate (R04326, EC 2.1.2.2). Catalysed by phosphoribosylglycinamide formyltransferase: 127093584.
  10-Formyltetrahydrofolate => Tetrahydrofolate. 10-Formyltetrahydrofolate + H2O <=> Formate + Tetrahydrofolate (R00944, EC 3.5.1.10). Catalysed by formyltetrahydrofolate deformylase: 127120601, 127128697.
  10-Formyltetrahydrofolate => Tetrahydrofolate. L-Methionyl-tRNA + 10-Formyltetrahydrofolate <=> Tetrahydrofolate + N-Formylmethionyl-tRNA (R03940, EC 2.1.2.9). Catalysed by methionyl-tRNA formyltransferase: 127118684.
  10-Formyltetrahydrofolate <=> Tetrahydrofolate. 10-Formyltetrahydrofolate + 5'-Phosphoribosylglycinamide <=> Tetrahydrofolate + 5'-Phosphoribosyl-N-formylglycinamide (R04325, EC 2.1.2.2). Catalysed by phosphoribosylglycinamide formyltransferase: 127093584.
  10-Formyltetrahydrofolate <=> Tetrahydrofolate. 10-Formyltetrahydrofolate + 1-(5'-Phosphoribosyl)-5-amino-4-imidazolecarboxamide <=> Tetrahydrofolate + 1-(5'-Phosphoribosyl)-5-formamido-4-imidazolecarboxamide (R04560, EC 2.1.2.3). Catalysed by phosphoribosylaminoimidazolecarboxamide formyltransferase / IMP cyclohydrolase: 127085862.
  Folate => Tetrahydrofolate. Tetrahydrofolate + 2 NAD+ <=> Folate + 2 NADH + 2 H+ (R00937, EC 1.5.1.3). Catalysed by dihydrofolate reductase / thymidylate synthase: 127083824, 127106027.
  Folate => Tetrahydrofolate. Tetrahydrofolate + 2 NADP+ <=> Folate + 2 NADPH + 2 H+ (R00940, EC 1.5.1.3). Catalysed by dihydrofolate reductase / thymidylate synthase: 127083824, 127106027.
  Folate <=> Dihydrofolate. Dihydrofolate + NAD+ <=> Folate + NADH + H+ (R02235, EC 1.5.1.3). Catalysed by dihydrofolate reductase / thymidylate synthase: 127083824, 127106027.
  Folate <=> Dihydrofolate. Dihydrofolate + NADP+ <=> Folate + NADPH + H+ (R02236, EC 1.5.1.3). Catalysed by dihydrofolate reductase / thymidylate synthase: 127083824, 127106027.

The pathway described above: One carbon pool by folate - Lathyrus oleraceus (garden pea)
KEGG pathway psat00670
Class: Metabolism > Metabolism of cofactors and vitamins

[Modules complete in this genome]
  Tetrahydrofolate biosynthesis, GTP => THF (M00126)
  Betaine biosynthesis, choline => betaine (M00555)
  Glycine cleavage system (M00621)
